Enterobactin biosynthesis in Oceanicella actignis

Class: Siderophore biosynthesis. Proteins placed by automatic annotation (unreviewed entries).

Member. Genes: SAMN05216200_104162 (A0A1M7T4Y6)
  apo-[peptidyl-carrier protein] + CoA = holo-[peptidyl-carrier protein] + adenosine 3',5'-bisphosphate + H(+) [RHEA:46228]
  apo-[aryl-carrier protein] + CoA = holo-[aryl-carrier protein] + adenosine 3',5'-bisphosphate + H(+) [RHEA:48404]
